Organism: Peribacillus loiseleuriae. Proteins placed by automatic annotation (unreviewed entries).

Sub-pathway: xanthine from guanine
Step 1 of 1: guanine deaminase (EC 3.5.4.3). Genes: AC625_12055 (A0A0K9GU20)
  guanine + H2O + H(+) = xanthine + NH4(+) [RHEA:14665]

Pathway: guanine degradation (purine metabolism) in Peribacillus loiseleuriae.
